Asparagine biosynthesis

Organism: Oryza nivara
Source: Plant Reactome R-ONI-1119553; GO: obsolete L-asparagine biosynthetic process from oxaloacetate (GO:0019266)

Inferred computationally, by protein orthology, from the curated rice pathway; names of forms and residue numbers follow that pathway's proteins.

Part of: Amino acid biosynthesis

Steps (the source gives no order):

1. Conversion of L-Glu to L-Asp
L-Glu + OA → L-Asp + 2OG
Takes place in: plastid stroma
Catalysed by: aspartate aminotransferase, L-aspartate:2-oxoglutarate transaminase activity (EC 2.6.1.1)
Where:
  L-Glu = L-glutamate(1-)
  OA = oxaloacetate(2-)
  L-Asp = L-aspartate(1-)
  2OG = 2-oxoglutarate(2-)
  aspartate aminotransferase = any of psbJ, ONIVA02G11110, ONIVA02G38030, ONIVA06G21310, ONIVA01G43640
Follows, from another pathway: Asparaginase (in Asparagine degradation I)

2. Formation of L-Asn catalyzed by asparagine synthase
L-Gln + L-Asp + ATP + H2O → PPi + L-Glu + L-Asn + AMP
Takes place in: cytosol
Catalysed by: asparagine synthetase, asparagine synthase (glutamine-hydrolyzing) activity (EC 6.3.5.4)
Where:
  L-Gln = L-glutamine zwitterion
  L-Asn = L-asparagine zwitterion
  asparagine synthetase = any of ONIVA06G11720, ONIVA03G14790
Follows, from another pathway: Aspartate aminotransferase (in Aspartate biosynthesis I)

3. Formation of L-Asn catalyzed by aspartate-ammonia ligase
L-Asp + NH3 + ATP → PPi + L-Asn + AMP
Takes place in: cytosol
Catalysed by: ONIVA06G11720, aspartate-ammonia ligase activity (EC 6.3.1.1)

Members (7): ONIVA01G43640, ONIVA02G11110, ONIVA02G38030, ONIVA03G14790, ONIVA06G11720, ONIVA06G21310, psbJ